A KEGG organism pathway
Organism: Rhinopithecus roxellana (golden snub-nosed monkey) (Eukaryotes > Animals > Mammals > Primates)
Derived from the reference map by orthology, which does not show that the pathway is active here.

Interactions and regulation (reference wiring, genes placed by orthology)
- PTCH1 inhibits SMO.
- SMURF1/SMURF2 activates PTCH1.
- STK36 inhibits SUFU.
- GRK5/GRK4/GRK6 activates SMO by phosphorylation.
- PRKACG/PRKACB/104661051 [PKA] activates SMO by phosphorylation.
- CSNK1A1L group (CSNK1A1L, CSNK1A1, CSNK1G1, CSNK1G3, CSNK1G2, 104682535 [CSNK1E]) activates SMO by phosphorylation.

Genes
- GSK3B (104680990): glycogen synthase kinase-3 beta isoform X1 [K03083; EC 2.7.11.26]
- SKP1 (104659810): S-phase kinase-associated protein 1 [K03094]
- 104677263: S-phase kinase-associated protein 1 [K03094]
- CUL1 (104667014): cullin-1 [K03347]
- BTRC (104656496): F-box/WD repeat-containing protein 1A isoform X1 [K03362]
- FBXW11 (104670124): F-box/WD repeat-containing protein 11 isoform X2 [K03362]
- RBX1 (104673455): E3 ubiquitin-protein ligase RBX1 isoform X1 [K03868; EC 2.3.2.32]
- CUL3 (104656429): cullin-3 isoform X1 [K03869]
- 104661051: LOW QUALITY PROTEIN: cAMP-dependent protein kinase catalytic subunit alpha [K04345; EC 2.7.11.11]
- PRKACG (104662061): cAMP-dependent protein kinase catalytic subunit gamma isoform X1 [K04345; EC 2.7.11.11]
- PRKACB (104677489): cAMP-dependent protein kinase catalytic subunit beta isoform X1 [K04345; EC 2.7.11.11]
- BMP4 (104669157): bone morphogenetic protein 4 isoform X2 [K04662]
- SMURF1 (104672074): E3 ubiquitin-protein ligase SMURF1 isoform X1 [K04678; EC 2.3.2.26]
- SMURF2 (104675498): E3 ubiquitin-protein ligase SMURF2 isoform X1 [K04678; EC 2.3.2.26]
- PTCH1 (104669119): protein patched homolog 1 isoform X1 [K06225]
- SMO (104674447): smoothened homolog isoform X1 [K06226]
- STK36 (104660029): serine/threonine-protein kinase 36 [K06228; EC 2.7.11.1]
- SUFU (104656524): suppressor of fused homolog isoform X1 [K06229]
- GRK5 (104672234): G protein-coupled receptor kinase 5 isoform X1 [K08291; EC 2.7.11.16]
- GRK4 (104678955): G protein-coupled receptor kinase 4 [K08291; EC 2.7.11.16]
- GRK6 (104680460): G protein-coupled receptor kinase 6 isoform X1 [K08291; EC 2.7.11.16]
- CSNK1A1L (104677933): casein kinase I [K08957; EC 2.7.11.1]
- CSNK1A1 (104680771): casein kinase I isoform X1 [K08957; EC 2.7.11.1]
- CSNK1G1 (104655921): casein kinase I isoform X2 [K08958; EC 2.7.11.1]
- CSNK1G3 (104665596): casein kinase I isoform X1 [K08958; EC 2.7.11.1]
- CSNK1G2 (104671446): casein kinase I isoform X1 [K08958; EC 2.7.11.1]
- 104682535: casein kinase I isoform X1 [K08960; EC 2.7.11.1]
- EN1 (104661512): homeobox protein engrailed-1 [K09319]
- EN2 (104666144): homeobox protein engrailed-2 [K09319]
- SPOP (104659844): speckle-type POZ protein [K10523]
- SPOPL (104676714): speckle-type POZ protein-like isoform X1 [K10523]
- HHAT (104679543): protein-cysteine N-palmitoyltransferase HHAT isoform X1 [K24678; EC 2.3.1.-]
- DISP1 (104661933): protein dispatched homolog 1 [K24680]

The pathway described above: Hedgehog signaling pathway - fly - Rhinopithecus roxellana (golden snub-nosed monkey)
KEGG pathway rro04341
Class: Environmental Information Processing > Signal transduction

Hedgehog (Hh) signaling plays essential roles in embryonic development and adult tissue homeostasis. It is first elucidated by genetic studies in Drosophila and the core of the Hh signaling pathway is conserved in evolution. The Hh signaling components include an important complex composed of Cos2, Fu, SuFu and Ci. In the absence of Hh, Ptc inhibits Smo and the complex promotes the formation of the Ci's repressor form CiR. In the presentation of Hh, binding Hh to Ptc relieves Smo repression, which results in Ci's activation and then the increased transcription of Hh target genes in the nucleus.
